Carbohydrate-active enzymes of one genome, by CAZy family (locus or protein name [GenBank protein]).
Glycoside Hydrolases (GH) in 2 proteins; GlycosylTransferases (GT) in 1 proteins

GH33 (1): HFMG01NYA_4376 [AFP78423.1]
GH65 (1): HFMG01NYA_2676 (fragment) [AFP78607.1]
GT2 (1): HFMG01NYA_4446 [AFP78434.1]

Name of this entry: Mycoplasmoides gallisepticum NY01_2001.047-5-1P.